# Protein homeostasis > proteolysis > metallopeptidase activities > aminopeptidase activities > M24-class methionyl aminopeptidase (MAP2)

Organism: Acer truncatum
Source: MapMan bin assignment (PLAZA 5.0)

Genes assigned to this bin (1):
- Atru.chr11.677

Identifier: 19.4.5.6.2
Parent bin: Protein homeostasis > proteolysis > metallopeptidase activities > aminopeptidase activities
